phaeogem Pelvetia canaliculata: queuosine biosynthesis
Organism: Pelvetia canaliculata
3 reactions and 12 genes.

reaction | equation | compartment | EC | gene rule | PMID
RXN-12104 | an epoxyqueuosine34 in tRNA + a reduced two electron carrier → a queuosine34 in tRNA + an oxidized electron carrier + H2O | cytosol | - | P_canaliculata_contig169894_8498_1 | -
queuine:NADP+ oxidoreductase | preQ0 + 2 NADPH + 3 H+ → preQ1 + 2 NADP+ | cytosol | - | P_canaliculata_contig4989_17655_1 and P_canaliculata_contig4989_17654_1 | -
Q-insertase | a guanine34 in tRNA + preQ1 → guanine + a 7-aminomethyl-7-deazaguanosine34 in tRNA | cytosol | - | (P_canaliculata_contig6_19241_1) or (P_canaliculata_contig26227_12335_1) or (P_canaliculata_contig4427_16659_1) or (P_canaliculata_contig98004_23896_1) or (P_canaliculata_contig112401_1601_1) or (P_canaliculata_contig51954_18028_1) or (P_canaliculata_contig100195_73_1 and P_canaliculata_contig53020_18183_1) or (P_canaliculata_contig28373_13031_1) | -

Genes: P_canaliculata_contig169894_8498_1, P_canaliculata_contig6_19241_1, P_canaliculata_contig26227_12335_1, P_canaliculata_contig4427_16659_1, P_canaliculata_contig98004_23896_1, P_canaliculata_contig112401_1601_1, P_canaliculata_contig51954_18028_1, P_canaliculata_contig100195_73_1, P_canaliculata_contig53020_18183_1, P_canaliculata_contig28373_13031_1, P_canaliculata_contig4989_17655_1, P_canaliculata_contig4989_17654_1